Ectoine biosynthesis in Streptomyces griseomycini

Class: Amine and polyamine biosynthesis. Proteins placed by automatic annotation (unreviewed entries).

Sub-pathway: L-ectoine from L-aspartate 4-semialdehyde
Step 1 of 3: diaminobutyrate--2-oxoglutarate transaminase (EC 2.6.1.76). Genes: FHS37_000078 (A0A7W7LU08), FHS37_002720 (A0A7W7LYG0)
  L-2,4-diaminobutanoate + 2-oxoglutarate = L-aspartate 4-semialdehyde + L-glutamate [RHEA:11160]
Step 2 of 3: diaminobutyrate acetyltransferase (EC 2.3.1.178). Genes: ectA (FHS37_002721, A0A7W7LZP5), ectA (FHS37_000077, A0A7W7PM59)
  L-2,4-diaminobutanoate + acetyl-CoA = (2S)-4-acetamido-2-aminobutanoate + CoA + H(+) [RHEA:16901]
Step 3 of 3: ectoine synthase (EC 4.2.1.108). Genes: ectC (FHS37_000079, A0A7W7LTA4), ectC (FHS37_002719, A0A7W7LZV0)
  (2S)-4-acetamido-2-aminobutanoate = L-ectoine + H2O [RHEA:17281]
